Terpenoid backbone biosynthesis in Pandoraea pulmonicola
Subsystem of 93221.13 (emmamglass/ProbioticsAndWomensHealth), a genome-scale metabolic model of Pandoraea pulmonicola. It holds 14 reactions and 13 genes.
The model file names no subsystems; reactions are grouped by the subsystem or pathway that their identifiers have in BiGG, VMH, KEGG or MetaCyc, so a group may be only a fragment of its pathway.
Gene identifiers with a prefix, such as xcc:XCC0107, appear to be sequence matches in KEGG and can belong to other species.

1. Protein-S Isoprenylcysteine O-Methyltransferase, EC 2.1.1.100
   Protein C-terminal S-farnesyl-L-cysteine + S-Adenosyl-L-methionine ⇌ Protein C-terminal S-farnesyl-L-cysteine methyl ester + S-Adenosyl-homocysteine  (cytosol)
   Genes: xcc:XCC0107 or xom:XOO0023

2. (E)-4-hydroxy-3-methylbut-2-en-1-yl-diphosphate:oxidized ferredoxin, EC 1.17.7.1
   2-C-methyl-D-erythritol2-4-cyclodiphosphate + 2 H+ + 2 Reducedferredoxin ⇌ 1-Hydroxy-2-methyl-2-butenyl 4-diphosphate + H2O + 2 Oxidizedferredoxin  (cytosol)
   Genes: ppul:RO07_18655

3. (E)-4-hydroxy-3-methylbut-2-en-1-yl diphosphate reductase, EC 1.17.1.2
   NADH + H+ + 1-Hydroxy-2-methyl-2-butenyl 4-diphosphate → DMAPP + H2O + NAD  (cytosol)
   Genes: ppul:RO07_03060 or mtho:MOTHE_c13140 or ppul:RO07_16130

4. (2E,6E)-farnesyl diphosphate synthetase, EC 2.5.1.1
   Isopentenyldiphosphate + DMAPP → PPi + H+ + Geranyldiphosphate  (cytosol)
   Genes: ppul:RO07_24540

5. (2E,6E)-farnesyl diphosphate synthase, EC 2.5.1.10
   Geranyldiphosphate + Isopentenyldiphosphate → PPi + H+ + Farnesyldiphosphate  (cytosol)
   Genes: ppul:RO07_24540

6. (2E,6E)-Farnesyl-Diphosphate:Isopentenyl-Diphosphate Farnesyltranstransferase (Adding 5 Isopentenyl Units), EC 2.5.1.90
   5 Isopentenyldiphosphate + Farnesyldiphosphate → 5 PPi + 5 H+ + Farnesylfarnesylgeraniol  (cytosol)
   Genes: ppul:RO07_05505

7. (E)-4-hydroxy-3-methylbut-2-en-1-yl diphosphate reductase, EC 1.17.1.2
   NADPH + H+ + 1-Hydroxy-2-methyl-2-butenyl 4-diphosphate → Isopentenyldiphosphate + H2O + NADP  (cytosol)
   Genes: ppul:RO07_03060 or mtho:MOTHE_c13140 or ppul:RO07_16130

8. Di-Trans,Poly-Cis-Decaprenyl-Diphosphate:Isopentenyl-Diphosphate, EC 2.5.1.31
   trans,trans,cis-Geranylgeranyl diphosphate + 7 Isopentenyldiphosphate → 7 PPi + 7 H+ + Bactoprenyl diphosphate  (cytosol)
   Genes: ppul:RO07_19830

9. Isopentenyl Phosphate Kinase, EC 2.7.4.-, 2.7.4.26
   Isopentenyl phosphate + ATP + H+ ⇌ ADP + Isopentenyldiphosphate  (cytosol)

10. 2-C-methyl-D-erythritol 2,4-cyclodiphosphate synthase, EC 4.6.1.12
   CMP + 2-C-methyl-D-erythritol2-4-cyclodiphosphate → 2-phospho-4--cytidine5-diphospho-2-C-methyl-D-erythritol  (cytosol)
   Genes: ppnm:LV28_03785

11. Cdp-Me Kinase, EC 2.7.1.148
   4--cytidine5-diphospho-2-C-methyl-D-erythritol + ATP ⇌ ADP + H+ + 2-phospho-4--cytidine5-diphospho-2-C-methyl-D-erythritol  (cytosol)
   Genes: ppul:RO07_11170 or dja:HY57_18680

12. 1-Deoxy-D-xylulose-5-phosphate isomeroreductase, EC 1.1.1.267
   2-C-methyl-D-erythritol4-phosphate + NADP ⇌ NADPH + H+ + 1-deoxy-D-xylulose5-phosphate  (cytosol)
   Genes: ppul:RO07_19840

13. ATP:(R)-mevalonate 5-phosphotransferase, EC 2.7.1.36
   Mevalonic acid + ATP ⇌ 5-phosphomevalonate + ADP + H+  (cytosol)

14. (R)-Mevalonate:NAD+ oxidoreductase (CoA-acetylating), EC 1.1.1.88
   Mevalonic acid + 2 NAD + CoA ⇌ 2 NADH + 2 H+ + HMG-CoA  (cytosol)

Genes: xcc:XCC0107, xom:XOO0023, ppul:RO07_18655, ppul:RO07_03060, mtho:MOTHE_c13140, ppul:RO07_16130, ppnm:LV28_03785, ppul:RO07_24540, ppul:RO07_11170, dja:HY57_18680, ppul:RO07_19830, ppul:RO07_19840, ppul:RO07_05505